# Notch signaling pathway - Scylla paramamosain (green mud crab)
KEGG pathway sprm04330
Organism: Scylla paramamosain (green mud crab) (Eukaryotes > Animals > other Arthropods > Crustaceans)
Genes are placed on KEGG's reference pathway by orthology. The organism may not use every step.
Only part of this genome's gene assignments is listed here.
Class: Environmental Information Processing > Signal transduction

[Interactions and regulation (reference wiring, genes placed by orthology)]
135108098 [FNG] activates and inhibits N.
N is linked to Su(H) via Notch intracellular domain.
Su(H) binds Bx42.
Su(H) induces expression of Hey.
Delta activates N.
135112792 [JAG1] activates and inhibits N.
Tace activates N.
numb inhibits N.
The complex of aph-1 + Psn + pen-2 + Nct activates N.
nej/Gcn5 activates Su(H).
dsh inhibits N.
The complex of HDAC1 + CtBP inhibits Su(H).
HDAC1 inhibits Su(H).
HDAC1 inhibits Su(H).

[Genes]
dsh (135090601): segment polarity protein dishevelled [K02353]
N (135108171): Notch 1 [K02599]
CtBP (135094698): C-terminal binding protein [K04496; EC 1.1.1.428]
nej (135105648): E1A/CREB-binding protein [K04498; EC 2.3.1.48]
Psn (135090874): presenilin 1 [K04505; EC 3.4.23.-]
135108098: fringe [K05948; EC 2.4.1.222]
Delta (135094000): delta [K06051]
135112792: jagged-1 [K06052]
Su(H) (135116522): recombining binding protein suppressor of hairless [K06053]
numb (135112090): numb [K06057]
Tace (135093237): disintegrin and metalloproteinase domain-containing protein 17 [K06059; EC 3.4.24.86]
Gcn5 (135111597): histone acetyltransferase [K06062; EC 2.3.1.48]
Bx42 (135103420): SNW domain-containing protein 1 [K06063]
HDAC1 (135095562): histone deacetylase 1/2 [K06067; EC 3.5.1.98]
pen-2 (135091263): presenilin enhancer 2 [K06170]
Nct (135101887): nicastrin [K06171]
aph-1 (135114892): gamma-secretase subunit APH-1 [K06172]
Hey (135093522): hairy and enhancer of split related with YRPW motif [K09091]
